Glutathione biosynthesis in Letharia columbiana

Class: Sulfur metabolism. Proteins placed by automatic annotation (unreviewed entries).

Sub-pathway: glutathione from L-cysteine and L-glutamate
Step 1 of 2: glutamate--cysteine ligase (EC 6.3.2.2). Genes: HO173_009040 (A0A8H6FQH6)
  L-cysteine + L-glutamate + ATP = gamma-L-glutamyl-L-cysteine + ADP + phosphate + H(+) [RHEA:13285]
Step 2 of 2: glutathione synthase (EC 6.3.2.3). Genes: HO173_000487 (A0A8H6G764)
  gamma-L-glutamyl-L-cysteine + glycine + ATP = glutathione + ADP + phosphate + H(+) [RHEA:13557]

Not placed at a step:
Other members. Genes: HO173_008984 (A0A8H6FQA6)
